Organism: Caldicellulosiruptor kronotskyensis 2002. Proteins placed by automatic annotation (unreviewed entries).

Sub-pathway: dUMP from dCTP (dUTP route)
Step 2 of 2: dUTP diphosphatase (EC 3.6.1.23). Genes: dut (Calkro_1292, E4SBN0)
  dUTP + H2O = dUMP + diphosphate + H(+) [RHEA:10248]

Pathway: dUMP biosynthesis (pyrimidine metabolism) in Caldicellulosiruptor kronotskyensis 2002.
